Organism: Francisella opportunistica. Proteins placed by automatic annotation (unreviewed entries).

Sub-pathway: phenylpyruvate from prephenate
Step 1 of 1: prephenate dehydratase (EC 4.2.1.51). Genes: pheA (CGC43_05735, A0A345JS20)
  prephenate + H(+) = 3-phenylpyruvate + CO2 + H2O [RHEA:21648]

Pathway: L-phenylalanine biosynthesis (amino-acid biosynthesis) in Francisella opportunistica.
